One subsystem of Chlorella_variabilis_iAJ526 (ankueken/Upstream_Algorithm), a genome-scale metabolic model of Chlorella variabilis: 19 reactions and 12 genes.

reaction | equation | compartment | EC | gene rule | PMID
Adenosylhomocysteinase | H2O + S Adenosyl homocysteine → Homocysteine + Adenosine | cytosol | - | CHLNCDRAFT_37522 | -
S_adenosylmethioninamine:putrescine 3_aminopropyltransferase | Putrescine + S Adenosylmethioninamine → H+ + 5 Methylthioadenosine + Spermidine | cytosol | - | CHLNCDRAFT_26108 | -
5_methylthioadenosine nucleosidase | H2O + 5 Methylthioadenosine → Adenine + 5 Methylthio D ribose | cytosol | 3.2.2.16, 3.2.2.9 | CHLNCDRAFT_26505 | -
5_methylthioribose kinase | ATP + 5 Methylthio D ribose → ADP + methylthioribose 1 phosphate + H+ | cytosol | - | CHLNCDRAFT_24830 | -
Methylthioribose_1_phosphate isomerase | methylthioribose 1 phosphate → methylthioribulose 1 phosphate | cytosol | - | - | -
Methylthioribulose_1_phosphate dehydratase | methylthioribulose 1 phosphate → H2O + 2,3 diketo5 methylthio 1 phosphopentane | cytosol | - | CHLNCDRAFT_56232 | -
S_adenosylmethioninamine:putrescine 3_aminopropyltransferase mitochondria | Putrescine + S Adenosylmethioninamine → H+ + 5 Methylthioadenosine + Spermidine | mitochondria | 2.5.1.16 | CHLNCDRAFT_26108 | -
S_adenosylmethionine synthetase | H2O + ATP + L Methionine → Phosphate + PPi + S Adenosyl L methionine | cytosol | - | CHLNCDRAFT_145246 | -
5_methyltetrahydrofolate_homocysteine methyltransferase | Homocysteine + 5 Methyltetrahydrofolate ⇌ L Methionine + Tetrahydrofolate | mitochondria | 2.1.1.13 | CHLNCDRAFT_36916 | -
S_adenosylmethionine synthetase | H2O + ATP + L Methionine → Phosphate + PPi + S Adenosyl L methionine | mitochondria | 2.5.1.6 | CHLNCDRAFT_145246 | -
Serine acetyltransferase | Acetyl CoA + L Serine → CoA + O Acetyl L serine | chloroplast | - | CHLNCDRAFT_27053 | -
Cysteine synthase | H2S + O Acetyl L serine → Acetate + L Cysteine | chloroplast | 2.5.1.47, 2.5.1.65 | ((CHLNCDRAFT_145435) or CHLNCDRAFT_27694) or (CHLNCDRAFT_57054)) | -
Cystathionine gamma_synthase | L Cysteine + O Succinyl L homoserine → Succinate + Cystathionine + H+ | chloroplast | 2.5.1.48 | CHLNCDRAFT_24830 | -
Cystathionine beta_lyase | H2O + Cystathionine → NH3 + Pyruvate + Homocysteine | chloroplast | 4.4.1.8 | CHLNCDRAFT_48545 | -
Cystathionine beta_lyase | NH3 + Pyruvate + H2S → H2O + L Cysteine | chloroplast | 4.4.1.1, 4.4.1.28, 4.4.1.8 | CHLNCDRAFT_48545 | -
Cysteine synthase | H2S2O3 + O Acetyl L serine + Reduced thioredoxin → Acetate + Sulfite + L Cysteine + Oxidized thioredoxin + H+ | chloroplast | - | ((CHLNCDRAFT_145435) or CHLNCDRAFT_27694) or (CHLNCDRAFT_57054)) | -
Serine acetyltransferase | Acetyl CoA + L Serine → CoA + O Acetyl L serine | mitochondria | 2.3.1.30 | CHLNCDRAFT_27053 | -
O_succinyl_L_homoserine succinate_lyase adding hydrogen sulfide | O Succinyl L homoserine + H2S → Homocysteine + Succinate | chloroplast | 2.5.1.-, 2.5.1.48 | (CHLNCDRAFT_24830) and (CHLNCDRAFT_145435) or (CHLNCDRAFT_27694) or (CHLNCDRAFT_57054) | -
Cystathionine gamma_synthase | H2O + O Succinyl L homoserine → NH3 + Succinate + H+ + 2 Oxobutyrate | chloroplast | 2.5.1.48, 4.2.99.9, 4.3.1 | CHLNCDRAFT_24830 | -

Genes: CHLNCDRAFT_24830, CHLNCDRAFT_56232, CHLNCDRAFT_37522, CHLNCDRAFT_26108, CHLNCDRAFT_48545, CHLNCDRAFT_145435, CHLNCDRAFT_27694, CHLNCDRAFT_57054, CHLNCDRAFT_145246, CHLNCDRAFT_36916, CHLNCDRAFT_26505, CHLNCDRAFT_27053

Subsystem: Cysteine and Methionine Metabolism